Iron-sulfur cluster biosynthesis in Clostridium kluyveri DSM 555

Class: Cofactor biosynthesis. Proteins placed by automatic annotation (unreviewed entries).

Member: cysteine desulfurase (EC 2.8.1.7). Genes: nifS1 (CKL_1087, A5N748), nifS2 (CKL_1318, A5N7S9)
  (sulfur carrier)-H + L-cysteine = (sulfur carrier)-SH + L-alanine [RHEA:43892]
